Reactions with no subsystem in unclassified Roseburia (metagenomic species pangenome msp_1055) (part 1 of 2)
Subsystem of Gut microbiome atlas model msp_1055, a genome-scale metabolic model of unclassified Roseburia (metagenomic species pangenome msp_1055). It holds 346 reactions.

1. Triphosphate phosphohydrolase, EC 3.6.1.25, 3.6.1.1
   Phosphate + PPi -> H2O + Triphosphate  (cytosol)

2. ATP:polyphosphate phosphotransferase, EC 2.7.4.1
   ADP + H+ + Triphosphate -> ATP + PPi  (cytosol)

3. adenylate kinase (Inorganic triphosphate), EC 2.7.4.3
   AMP + H+ + Triphosphate <-> ADP + PPi  (cytosol)

4. S-Adenosyl-L-homocysteine aminohydrolase, EC 3.5.4.28
   NH3 + S-Inosyl-L-homocysteine -> H2O + S-Adenosyl-homocysteine + H+  (cytosol)

5. S-adenosyl-L-methionine:cobalt-factor-II C20-methyltransferase, EC 2.1.1.151
   S-Adenosyl-L-methionine + Cobalt-precorrin 2 <-> S-Adenosyl-homocysteine + H+ + Cobalt-precorrin 3  (cytosol)

6. uroporphyrinogen methyltransferase, EC 2.1.1.107
   2 S-Adenosyl-L-methionine + UroporphyrinogenIII <-> 2 S-Adenosyl-homocysteine + 4 H+ + Sirohydrochlorin  (cytosol)

7. sirohydrochlorin ferrochelatase
   Fe2+ + Sirohydrochlorin <-> 2 H+ + Siroheme  (cytosol)

8. Biomass_Bacteria
   54.613 H2O + 59.98 ATP + 0.001787 NAD + 4.5e-05 NADH + 0.000335 NADPH + 0.000112 NADP + 0.000168 CoA + 0.01128 NH3 + 0.000223 FAD + 0.000223 Pyridoxal phosphate + 0.000223 S-Adenosyl-L-methionine + 0.000279 Acetyl-CoA + 0.2557 L-Glutamate + 0.000223 Heme + 0.003008 Mn2+ + 0.5953 Glycine + 0.003008 Zn2+ + 0.4991 L-Alanine + 0.2091 GTP + 0.3334 L-Lysine + 0.2342 L-Aspartate + 0.000223 GSH + 0.00376 Sulfate + 0.2874 L-Arginine + 0.1298 CTP + 0.2557 L-Glutamine + 0.2097 L-Serine + 0.000223 TPP + 0.003008 Cu2+ + 0.1493 L-Methionine + 0.1401 UTP + 0.004512 Ca2+ + 0.05523 L-Tryptophan + 0.18 L-Phenylalanine + 0.134 L-Tyrosine + 3.1e-05 Malonyl-CoA + 9.8e-05 Succinyl-CoA + 0.08899 L-Cysteine + 0.000223 Tetrahydrofolate + 0.004512 Cl- + 0.4378 L-Leucine + 0.02481 dATP + 0.03327 Putrescine + 0.0921 L-Histidine + 0.000223 5-10-Methylenetetrahydrofolate + 0.2148 L-Proline + 0.2342 L-Asparagine + 0.003008 Co2+ + 0.4119 L-Valine + 0.2465 L-Threonine + 0.000223 10-Formyltetrahydrofolate + 0.000223 Chorismate + 0.000223 Riboflavin + 0.02561 dGTP + 0.007519 Mg + 0.006744 Spermidine + 0.2823 L-Isoleucine + 0.000223 5-Methyltetrahydrofolate + 0.02561 dCTP + 0.02481 TTP + 0.000223 Siroheme + 5.5e-05 Bactoprenyl diphosphate + 0.006767 Fe2+ + 0.006767 fe3 + 0.001345 two linked disacharide tripeptide murein units (uncrosslinked, middle of chain) + 0.000605 two disacharide linked murein units, tripeptide crosslinked tetrapeptide (A2pm->D-ala) (middle of chain) + 0.005381 two linked disacharide tetrapeptide murein units (uncrosslinked, middle of chain) + 0.005448 two disacharide linked murein units, tetrapeptide corsslinked tetrapeptide (A2pm->D-ala) (middle of chain) + 0.000673 three disacharide linked murein units (tetrapeptide crosslinked tetrapeptide (A2pm->D-ala) & tetrapeptide corsslinked tetrapeptide (A2pm->D-ala)) (middle of chain) -> 59.81 ADP + 58.8062 Phosphate + 0.7498 PPi + 59.81 H+ + Biomass  (cytosol)

9. Acetyl-CoA:glycine C-acetyltransferase, EC 2.3.1.29
   CoA + 2-Amino-acetoacetate -> Acetyl-CoA + Glycine  (cytosol)

10. Acetyl-CoA:maltose O-acetyltransferase, EC 2.3.1.79
   Acetyl-CoA + Maltose -> CoA + Acetyl-maltose  (cytosol)

11. Acyl-CoA:beta-D-galactoside 6-acetyltransferase, EC 2.3.1.18
   Acetyl-CoA + beta-D-Galactoside -> CoA + 6-Acetyl-beta-D-galactoside  (cytosol)

12. D-glucose O-acetyltransferase, EC 2.3.1.79
   Acetyl-CoA + D-Glucose -> CoA + 6-Acetyl-D-glucose  (cytosol)

13. alpha-ketoglutarate:CoA ligase, EC 4.1.3.-
   Acetyl-CoA + 2-Oxoglutarate -> CoA + H+ + trans-homoaconitate  (cytosol)

14. acetyl-CoA:phosphinothricin N-acetyltransferase, EC 2.3.1.183
   Acetyl-CoA + Phosphinothricin <-> CoA + N-Acetylphinothricin  (cytosol)

15. thiazole phosphate synthesis (xylulose 5-phosphate), yeast-specific
   Glycine + H+ + L-Cysteine + D-Xylulose5-phosphate + O-Acetyl-L-homoserine -> 3 H2O + CO2 + NH3 + Pyruvate + Acetate + GABA + 4-Methyl-5--2-phosphoethyl-thiazole  (cytosol)

16. Cystathionine L-homocysteine-lyase (deaminating), EC 4.4.1.8
   H2O + Cystathionine <-> NH3 + Pyruvate + Homocysteine  (cytosol)

17. 2-Acetolactate pyruvate-lyase (carboxylating), EC 2.2.1.6
   TPP + ALCTT <-> Pyruvate + 2-Hydroxyethyl-ThPP  (cytosol)

18. rxn05938, EC 1.2.7.1
   CoA + Pyruvate + Oxidizedferredoxin -> CO2 + Acetyl-CoA + H+ + Reducedferredoxin  (cytosol)

19. 2-oxoglutarate synthase (rev), EC 1.2.7.3
   CO2 + H+ + Succinyl-CoA + Reducedferredoxin <-> CoA + 2-Oxoglutarate + Oxidizedferredoxin  (cytosol)

20. 4-Hydroxy-L-glutamate:2-oxoglutarate aminotransferase, EC 2.6.1.23, 2.6.1.1
   2-Oxoglutarate + 4-Hydroxy-L-glutamate <-> L-Glutamate + 4-Hydroxy-2-oxoglutarate  (cytosol)

21. 10-Formyltetrahydrofolate:L-glutamate ligase (ADP-forming), EC 6.3.2.12, 6.3.2.17
   ATP + L-Glutamate + 10-Formyltetrahydrofolate -> ADP + Phosphate + H+ + 10-Formyl-THF-L-glutamate  (cytosol)

22. 10-Formyltetrahydrofolyl L-glutamate:L-glutamate gamma-ligase, EC 6.3.2.17
   ATP + L-Glutamate + 10-Formyl-THF-L-glutamate -> ADP + Phosphate + H+ + 10-Formyl-THF-polyglutamate  (cytosol)

23. rxn11732, EC 1.1.1.95
   NADH + 2-Oxoglutarate + H+ -> NAD + 2-Hydroxyglutarate  (cytosol)

24. 2-oxobutanoate:ferredoxin 2-oxidoreductase (CoA-propionylating), EC 1.2.7.1, 1.2.7.2
   CoA + 2-Oxobutyrate + Oxidizedferredoxin <-> CO2 + H+ + Propionyl-CoA + Reducedferredoxin  (cytosol)

25. 3-(indol-3-yl)pyruvate:ferredoxin oxidoreductase, EC 1.2.7.8
   CO2 + H+ + S-2-(Indol-3-yl)acetyl-CoA + Reducedferredoxin -> CoA + Indolepyruvate + Oxidizedferredoxin  (cytosol)

26. PDH2, EC 1.2.7.1
   CoA + Pyruvate + FMN + H+ -> CO2 + Acetyl-CoA + FMNH2  (cytosol)

27. TMDSf, EC 2.1.1.45
   5-10-Methylenetetrahydrofolate + dUMP + FMNH2 <-> FMN + Tetrahydrofolate + dTMP  (cytosol)

28. 5,6,7,8-Tetrahydrofolate:NAD+ oxidoreductase, EC 1.5.1.3
   NAD + Tetrahydrofolate -> NADH + 3 H+ + Folate  (cytosol)

29. 5,6,7,8-Tetrahydrofolate:NADP+ oxidoreductase, EC 1.5.1.3
   NADP + Tetrahydrofolate -> NADPH + 3 H+ + Folate  (cytosol)

30. rxn90004, EC 2.7.1.40
   Pyruvate + dCTP <-> Phosphoenolpyruvate + dCDP  (cytosol)

31. CTP:pyruvate O2-phosphotransferase, EC 2.7.1.40
   Phosphoenolpyruvate + CDP -> Pyruvate + CTP  (cytosol)

32. rxn90005, EC 2.7.1.40
   Pyruvate + TTP <-> Phosphoenolpyruvate + dTDP  (cytosol)

33. UTP:pyruvate O2-phosphotransferase, EC 2.7.1.40
   UDP + Phosphoenolpyruvate -> Pyruvate + UTP  (cytosol)

34. UTP:D-fructose-6-phosphate 1-phosphotransferase, EC 2.7.1.11
   UTP + D-fructose-6-phosphate -> UDP + D-fructose-1,6-bisphosphate  (cytosol)

35. UTP:Sedoheptulose 7-phosphate 1-phosphotransferase, EC 2.7.1.11
   UTP + Sedoheptulose7-phosphate -> UDP + Sedoheptulose 1,7-bisphosphate  (cytosol)

36. UDP-N-acetylglucosamine diphosphorylase, EC 2.7.7.23
   UTP + N-Acetyl-D-glucosamine1-phosphate <-> PPi + UDP-N-acetyl-D-galactosamine  (cytosol)

37. UDP-N-acetyl-D-galactosamine pyrophosphohydrolase (periplasm), EC 3.6.1.45
   H2O + UDP-N-acetyl-D-galactosamine -> UMP + N-Acetyl-D-galactosamine 1-phosphate  (cytosol)

38. UDPMurAc(oyl-L-Ala-D-gamma-Glu-L-Lys-D-Ala-D-Ala):undecaprenyl-, EC 2.7.8.13
   Undecaprenylphosphate + UDP-N-acetylmuramoyl-L-alanyl-D-glutamyl-L-lysyl-D-alanyl-D-alanine <-> UMP + N-acetylmuramoyl-L-alanyl-D-glutamyl-L-lysyl-D-alanyl-D-alanine-diphosphoundecaprenol  (cytosol)

39. UDP-N-acetylglucosamine-N-acetylmuramyl-(pentapeptide)pyrophosphoryl-undecaprenol N-acetylglucosamine transferase, EC 2.4.1.227
   UDP-N-acetylglucosamine + N-acetylmuramoyl-L-alanyl-D-glutamyl-L-lysyl-D-alanyl-D-alanine-diphosphoundecaprenol <-> UDP + Undecaprenyl-diphospho-N-acetylmuramoyl-(N-acetylglucosamine)-L-alanyl-D-glutamyl-L-lysyl-D-alanyl-D-alanine  (cytosol)

40. Undecaprenyl-diphospho-N-acetylmuramoyl-(N-acetylglucosamine)-, EC 6.3.1.2
   ATP + NH3 + Undecaprenyl-diphospho-N-acetylmuramoyl-(N-acetylglucosamine)-L-alanyl-D-glutamyl-L-lysyl-D-alanyl-D-alanine -> ADP + Phosphate + H+ + Undecaprenyl-diphospho-N-acetylmuramoyl-(N-acetylglucosamine)-L-alanyl-D-glutaminyl-L-lysyl-D-alanyl-D-alanine  (cytosol)

41. N-acetyl-D-galactosamine 1-phosphatase (periplasm), EC 3.1.3.10
   H2O + N-Acetyl-D-galactosamine 1-phosphate -> Phosphate + H+ + N-Acetyl-D-chondrosamine  (cytosol)

42. ITP:pyruvate O2-phosphotransferase, EC 2.7.1.40
   Phosphoenolpyruvate + IDP -> Pyruvate + ITP  (cytosol)

43. ITP:D-fructose-6-phosphate 1-phosphotransferase, EC 2.7.1.11
   ITP + D-fructose-6-phosphate -> IDP + D-fructose-1,6-bisphosphate  (cytosol)

44. ITP:Sedoheptulose 7-phosphate 1-phosphotransferase, EC 2.7.1.11
   ITP + Sedoheptulose7-phosphate -> IDP + Sedoheptulose 1,7-bisphosphate  (cytosol)

45. CTP:D-fructose-6-phosphate 1-phosphotransferase, EC 2.7.1.11
   CTP + D-fructose-6-phosphate -> CDP + D-fructose-1,6-bisphosphate  (cytosol)

46. CTP:Sedoheptulose 7-phosphate 1-phosphotransferase, EC 2.7.1.11
   CTP + Sedoheptulose7-phosphate -> CDP + Sedoheptulose 1,7-bisphosphate  (cytosol)

47. CDP-diacylglycerol synthetase (n-C12:0), EC 2.7.7.41
   CTP + 1,2-didodecanoyl-sn-glycerol 3-phosphate <-> PPi + CDP-1,2-didodecanoylglycerol  (cytosol)

48. CDP-diacylglycerol synthetase (n-C14:0), EC 2.7.7.41
   CTP + 1,2-ditetradecanoyl-sn-glycerol 3-phosphate <-> PPi + CDP-1,2-ditetradecanoylglycerol  (cytosol)

49. CDP-diacylglycerol synthetase (n-C14:1), EC 2.7.7.41
   CTP + 1,2-ditetradec-7-enoyl-sn-glycerol 3-phosphate <-> PPi + CDP-1,2-ditetradec-7-enoylglycerol  (cytosol)

50. CDP-diacylglycerol synthetase (n-C16:0), EC 2.7.7.41
   CTP + 1,2-dihexadecanoyl-sn-glycerol 3-phosphate <-> PPi + CDP-1,2-dihexadecanoylglycerol  (cytosol)

51. CDP-diacylglycerol synthetase (n-C16:1), EC 2.7.7.41
   CTP + 1,2-dihexadec-9-enoyl-sn-glycerol 3-phosphate <-> PPi + CDP-1,2-dihexadec-9-enoylglycerol  (cytosol)

52. CDP-diacylglycerol synthetase (n-C18:0), EC 2.7.7.41
   CTP + 1,2-dioctadecanoyl-sn-glycerol 3-phosphate <-> PPi + CDP-1,2-dioctadecanoylglycerol  (cytosol)

53. CDP-diacylglycerol synthetase (n-C18:1), EC 2.7.7.41
   CTP + 1,2-dioctadec-11-enoyl-sn-glycerol 3-phosphate <-> PPi + CDP-1,2-dioctadec-11-enoylglycerol  (cytosol)

54. ribonucleoside-triphosphate reductase (CTP) (flavodoxin)
   CTP + flavodoxin (reduced) <-> H2O + dCTP + flavodoxin (oxidized)  (cytosol)

55. flavodoxin reductase (NADPH), EC 1.18.1.2
   NADPH + H+ + flavodoxin (oxidized) <-> NADP + flavodoxin (reduced)  (cytosol)

56. ribonucleoside-triphosphate reductase (ATP) (flavodoxin)
   ATP + flavodoxin (reduced) <-> H2O + dATP + flavodoxin (oxidized)  (cytosol)

57. rxn90003, EC 2.7.2.3
   H+ + dATP + 3-Phosphoglycerate <-> dADP + 1,3-Bisphospho-D-glycerate  (cytosol)

58. 3-Phospho-D-glyceroyl phosphate phosphohydrolase, EC 3.6.1.7
   H2O + 1,3-Bisphospho-D-glycerate -> Phosphate + 2 H+ + 3-Phosphoglycerate  (cytosol)

59. rxn90002, EC 2.7.2.3
   H+ + 3-Phosphoglycerate + dGTP <-> 1,3-Bisphospho-D-glycerate + dGDP  (cytosol)

60. mevalonate kinase (ctp), EC 2.7.1.36
   CTP + Mevalonic acid -> CDP + 5-phosphomevalonate  (cytosol)

61. phosphopantothenate-cysteine ligase, EC 6.3.2.5
   CTP + L-Cysteine + 4-phosphopantothenate -> Phosphate + H+ + CDP + (R)-4'-Phosphopantothenoyl-L-cysteine  (cytosol)

62. isoheptadecanoyl-phosphatidate cytidylyltransferase, EC 2.7.7.41
   CTP + 1,2-diisoheptadecanoyl-sn-glycerol 3-phosphate <-> PPi + CDP-1,2-diisoheptadecanoylglycerol  (cytosol)

63. anteisoheptadecanoyl-phosphatidate cytidylyltransferase, EC 2.7.7.41
   CTP + 1,2-dianteisoheptadecanoyl-sn-glycerol 3-phosphate <-> PPi + CDP-1,2-dianteisoheptadecanoylglycerol  (cytosol)

64. isotetradecanoyl-phosphatidate cytidylyltransferase, EC 2.7.7.41
   CTP + 1,2-diisotetradecanoyl-sn-glycerol 3-phosphate <-> PPi + CDP-1,2-diisotetradecanoylglycerol  (cytosol)

65. isopentadecanoyl-phosphatidate cytidylyltransferase, EC 2.7.7.41
   CTP + 1,2-diisopentadecanoyl-sn-glycerol 3-phosphate <-> PPi + CDP-1,2-diisopentadecanoylglycerol  (cytosol)

66. anteisopentadecanoyl-phosphatidate cytidylyltransferase, EC 2.7.7.41
   CTP + 1,2-dianteisopentadecanoyl-sn-glycerol 3-phosphate <-> PPi + CDP-1,2-dianteisopentadecanoylglycerol  (cytosol)

67. isohexadecanoyl-phosphatidate cytidylyltransferase, EC 2.7.7.41
   CTP + 1,2-diisohexadecanoyl-sn-glycerol 3-phosphate <-> PPi + CDP-1,2-diisohexadecanoylglycerol  (cytosol)

68. (S)-2-Aceto-2-hydroxybutanoate pyruvate-lyase (carboxylating), EC 2.2.1.6
   2-Oxobutyrate + 2-Hydroxyethyl-ThPP -> TPP + 2-Aceto-2-hydroxybutanoate  (cytosol)

69. D-xylulose-5-phosphate:thiamin diphosphate, EC 2.2.1.1, 2.2.1.3
   TPP + D-Xylulose5-phosphate <-> Glyceraldehyde3-phosphate + 2-(1,2-Dihydroxyethyl)-TPP  (cytosol)

70. D-Sedoheptulose-7-phosphate:thiamin diphosphate, EC 2.2.1.1
   TPP + Sedoheptulose7-phosphate <-> ribose-5-phosphate + 2-(1,2-Dihydroxyethyl)-TPP  (cytosol)

71. O-Acetylhomoserine succinate-lyase (adding cysteine), EC 2.5.1.48
   Selenocysteine + O-Acetylhomoserine <-> Acetate + H+ + Selenocystathionine  (cytosol)

72. Selenocystathionine Lysteine-lyase (deaminating), EC 4.4.1.1
   H2O + Selenocystathionine <-> NH3 + 2-Oxobutyrate + Selenocysteine  (cytosol)

73. ATP:D-fructose 6-phosphotransferase, EC 2.7.1.1, 2.7.1.4
   ATP + D-Fructose -> ADP + D-fructose-6-phosphate  (cytosol)

74. Pyrophosphate:D-fructose-6-phosphate 1-phosphotransferase, EC 2.7.1.90
   PPi + D-fructose-6-phosphate -> Phosphate + H+ + D-fructose-1,6-bisphosphate  (cytosol)

75. D-Mannose-6-phosphate ketol-isomerase, EC 5.3.1.8
   D-mannose-6-phosphate <-> D-fructose-6-phosphate  (cytosol)

76. trans-1,2-dihydrobenzene-1,2-diol:NADP+ oxidoreductase, EC 1.3.1.20
   NADP + trans-1,2-Dihydrobenzene-1,2-diol -> NADPH + H+ + Catechol  (cytosol)

77. Glycerophosphodiester glycerophosphohydrolase, EC 3.1.4.46
   H2O + Glycerophosphodiester -> Alcohol + Glycerol-3-phosphate  (cytosol)

78. thiol-containing-reductant:hydroperoxide oxidoreductase, EC 1.11.1.15
   H2O + Alcohol + R-S-S-R -> 2 RSH + ROOH  (cytosol)

79. thiol-containing-reductant:hydroperoxide oxidoreductase, EC 1.11.1.15
   2 RSH + ROOH <-> H2O + ROH + R-S-S-R  (cytosol)

80. G3POA_BS, EC 2.3.1.15
   Glycerol-3-phosphate + 0.1 Palmitoyl-CoA + 0.03 strcoa + 0.03 Myristoyl-CoA + 0.07 fa11coa + 0.17 fa12coa + 0.01 fa1coa + 0.2 fa3coa + 0.34 fa4coa + 0.05 fa6coa <-> CoA + 0.01 1ag3p_BS  (cytosol)

81. glycerol-3-phosphate O-acyltransferase, EC 2.3.1.15
   Glycerol-3-phosphate + 0.1 Palmitoyl-CoA + 0.03 strcoa + 0.03 Myristoyl-CoA + 0.07 Iso-C17:0 CoA + 0.17 Anteiso-C17:0 CoA + 0.01 Iso-C14:0 CoA + 0.2 Iso-C15:0 CoA + 0.34 Anteiso-C15:0 CoA + 0.05 Iso-C16:0 CoA <-> CoA + 0.01 1ag3p_BS  (cytosol)

82. glycerol-3-phosphate acyltransferase (C12:0), EC 2.3.1.15
   Glycerol-3-phosphate + Dodecanoyl-ACP -> ACP + 1-dodecanoyl-sn-glycerol 3-phosphate  (cytosol)

83. tetradecanoyl-ACP:[acyl-carrier-protein] transferase, EC 2.3.1.1
   CoA + Myristoyl-ACP <-> Myristoyl-CoA + ACP  (cytosol)

84. myristoyl-glycerol-3-phosphate O-acyltransferase, EC 2.3.1.15
   Glycerol-3-phosphate + Myristoyl-CoA -> CoA + 1-tetradecanoyl-sn-glycerol 3-phosphate  (cytosol)

85. 1-tetradecanoyl-sn-glycerol 3-phosphate O-acyltransferase (n-C14:0), EC 2.3.1.51
   Myristoyl-ACP + 1-tetradecanoyl-sn-glycerol 3-phosphate -> ACP + 1,2-ditetradecanoyl-sn-glycerol 3-phosphate  (cytosol)

86. 1-tetradec-7-enoyl-sn-glycerol 3-phosphate O-acyltransferase (n-C14:1), EC 2.3.1.51
   Tetradecenoyl-ACP + 1-tetradec-7-enoyl-sn-glycerol 3-phosphate <-> ACP + 1,2-ditetradec-7-enoyl-sn-glycerol 3-phosphate  (cytosol)

87. 1-octadec-7-enoyl-sn-glycerol 3-phosphate O-acyltransferase (n-C18:1), EC 2.3.1.51
   Octadecenoyl-ACP + 1-octadec-11-enoyl-sn-glycerol 3-phosphate <-> ACP + 1,2-dioctadec-11-enoyl-sn-glycerol 3-phosphate  (cytosol)

88. glycerol-3-phosphate acyltransferase (C14:1), EC 2.3.1.15
   Glycerol-3-phosphate + Tetradecenoyl-ACP <-> ACP + 1-tetradec-7-enoyl-sn-glycerol 3-phosphate  (cytosol)

89. glycerol-3-phosphate acyltransferase (C18:1), EC 2.3.1.15
   Glycerol-3-phosphate + Octadecenoyl-ACP <-> ACP + 1-octadec-11-enoyl-sn-glycerol 3-phosphate  (cytosol)

90. Lysophospholipase L1 (2-acylglycerophosphotidate, n-C18:1) (periplasm), EC 3.1.1.5
   H2O + 1-octadec-11-enoyl-sn-glycerol 3-phosphate -> H+ + Glycerol-3-phosphate + octadecenoate  (cytosol)

91. glycerol-3-phosphate acyltransferase (C14:0), EC 2.3.1.15
   Glycerol-3-phosphate + Myristoyl-ACP -> ACP + 1-tetradecanoyl-sn-glycerol 3-phosphate  (cytosol)

92. Lysophospholipase L1 (2-acylglycerophosphotidate, n-C14:0) (periplasm), EC 3.1.1.5
   H2O + 1-tetradecanoyl-sn-glycerol 3-phosphate -> H+ + Glycerol-3-phosphate + Myristic acid  (cytosol)

93. glycerol-3-phosphate acyltransferase (C16:0), EC 2.3.1.15
   Glycerol-3-phosphate + Palmitoyl-ACP -> ACP + 1-hexadecanoyl-sn-glycerol 3-phosphate  (cytosol)

94. 1-hexadecanoyl-sn-glycerol 3-phosphate O-acyltransferase (n-C16:0), EC 2.3.1.51
   Palmitoyl-ACP + 1-hexadecanoyl-sn-glycerol 3-phosphate -> ACP + 1,2-dihexadecanoyl-sn-glycerol 3-phosphate  (cytosol)

95. Lysophospholipase L1 (2-acylglycerophosphotidate, n-C16:0) (periplasm), EC 3.1.1.5
   H2O + 1-hexadecanoyl-sn-glycerol 3-phosphate -> H+ + Glycerol-3-phosphate + Palmitate  (cytosol)

96. glycerol-3-phosphate acyltransferase (C16:1), EC 2.3.1.15
   Glycerol-3-phosphate + Hexadecenoyl-ACP -> ACP + 1-hexadec-9-enoyl-sn-glycerol 3-phosphate  (cytosol)

97. 1-hexadec-7-enoyl-sn-glycerol 3-phosphate O-acyltransferase (n-C16:1), EC 2.3.1.51
   Hexadecenoyl-ACP + 1-hexadec-9-enoyl-sn-glycerol 3-phosphate -> ACP + 1,2-dihexadec-9-enoyl-sn-glycerol 3-phosphate  (cytosol)

98. Lysophospholipase L1 (2-acylglycerophosphotidate, n-C16:1) (periplasm), EC 3.1.1.5
   H2O + 1-hexadec-9-enoyl-sn-glycerol 3-phosphate -> H+ + Glycerol-3-phosphate + hexadecenoate  (cytosol)

99. glycerol-3-phosphate acyltransferase (C18:0), EC 2.3.1.15
   Glycerol-3-phosphate + Octadecanoyl-ACP -> ACP + 1-octadecanoyl-sn-glycerol 3-phosphate  (cytosol)

100. 1-octadecanoyl-sn-glycerol 3-phosphate O-acyltransferase (n-C18:0), EC 2.3.1.51
   Octadecanoyl-ACP + 1-octadecanoyl-sn-glycerol 3-phosphate -> ACP + 1,2-dioctadecanoyl-sn-glycerol 3-phosphate  (cytosol)

101. Lysophospholipase L1 (2-acylglycerophosphotidate, n-C18:0) (periplasm), EC 3.1.1.5
   H2O + 1-octadecanoyl-sn-glycerol 3-phosphate -> H+ + Glycerol-3-phosphate + ocdca  (cytosol)

102. palmitoyl-glycerol-3-phosphate O-acyltransferase, EC 2.3.1.15
   Glycerol-3-phosphate + Palmitoyl-CoA -> CoA + 1-hexadecanoyl-sn-glycerol 3-phosphate  (cytosol)

103. palmitoyl-1-acylglycerol-3-phosphate O-acyltransferase, EC 2.3.1.51
   Palmitoyl-CoA + 1-hexadecanoyl-sn-glycerol 3-phosphate -> CoA + 1,2-dihexadecanoyl-sn-glycerol 3-phosphate  (cytosol)

104. isoheptadecanoyl-glycerol-3-phosphate O-acyltransferase, EC 2.3.1.15
   Glycerol-3-phosphate + fa11coa -> CoA + 1-isoheptadecanoyl-sn-glycerol 3-phosphate  (cytosol)

105. isoheptadecanoyl-1-acylglycerol-3-phosphate O-acyltransferase, EC 2.3.1.51
   fa11coa + 1-isoheptadecanoyl-sn-glycerol 3-phosphate -> CoA + 1,2-diisoheptadecanoyl-sn-glycerol 3-phosphate  (cytosol)

106. anteisoheptadecanoyl-glycerol-3-phosphate O-acyltransferase, EC 2.3.1.15
   Glycerol-3-phosphate + fa12coa -> CoA + 1-anteisoheptadecanoyl-sn-glycerol 3-phosphate  (cytosol)

107. anteisoheptadecanoyl-1-acylglycerol-3-phosphate O-acyltransferase, EC 2.3.1.51
   fa12coa + 1-anteisoheptadecanoyl-sn-glycerol 3-phosphate -> CoA + 1,2-dianteisoheptadecanoyl-sn-glycerol 3-phosphate  (cytosol)

108. isotetradecanoyl-glycerol-3-phosphate O-acyltransferase, EC 2.3.1.15
   Glycerol-3-phosphate + fa1coa -> CoA + 1-isotetradecanoyl-sn-glycerol 3-phosphate  (cytosol)

109. isotetradecanoyl-1-acylglycerol-3-phosphate O-acyltransferase, EC 2.3.1.51
   fa1coa + 1-isotetradecanoyl-sn-glycerol 3-phosphate -> CoA + 1,2-diisotetradecanoyl-sn-glycerol 3-phosphate  (cytosol)

110. isopentadecanoyl-glycerol-3-phosphate O-acyltransferase, EC 2.3.1.15
   Glycerol-3-phosphate + fa3coa -> CoA + 1-isopentadecanoyl-sn-glycerol 3-phosphate  (cytosol)

111. isopentadecanoyl-1-acylglycerol-3-phosphate O-acyltransferase, EC 2.3.1.51
   fa3coa + 1-isopentadecanoyl-sn-glycerol 3-phosphate -> CoA + 1,2-diisopentadecanoyl-sn-glycerol 3-phosphate  (cytosol)

112. anteisopentadecanoyl-glycerol-3-phosphate O-acyltransferase, EC 2.3.1.15
   Glycerol-3-phosphate + fa4coa -> CoA + 1-anteisopentadecanoyl-sn-glycerol 3-phosphate  (cytosol)

113. anteisopentadecanoyl-1-acylglycerol-3-phosphate O-acyltransferase, EC 2.3.1.51
   fa4coa + 1-anteisopentadecanoyl-sn-glycerol 3-phosphate -> CoA + 1,2-dianteisopentadecanoyl-sn-glycerol 3-phosphate  (cytosol)

114. isohexadecanoyl-glycerol-3-phosphate O-acyltransferase, EC 2.3.1.15
   Glycerol-3-phosphate + fa6coa -> CoA + 1-isohexadecanoyl-sn-glycerol 3-phosphate  (cytosol)

115. isohexadecanoyl-1-acylglycerol-3-phosphate O-acyltransferase, EC 2.3.1.51
   fa6coa + 1-isohexadecanoyl-sn-glycerol 3-phosphate -> CoA + 1,2-diisohexadecanoyl-sn-glycerol 3-phosphate  (cytosol)

116. stearoyl-1-acylglycerol-3-phosphate O-acyltransferase, EC 2.3.1.51
   strcoa + 1-octadecanoyl-sn-glycerol 3-phosphate -> CoA + 1,2-dioctadecanoyl-sn-glycerol 3-phosphate  (cytosol)

117. myristoyl-1-acylglycerol-3-phosphate O-acyltransferase, EC 2.3.1.51
   Myristoyl-CoA + 1-tetradecanoyl-sn-glycerol 3-phosphate -> CoA + 1,2-ditetradecanoyl-sn-glycerol 3-phosphate  (cytosol)

118. Lysophospholipase L1 (2-acylglycerophosphotidate, n-C14:1) (periplasm), EC 3.1.1.5
   H2O + 1-tetradec-7-enoyl-sn-glycerol 3-phosphate -> H+ + Glycerol-3-phosphate + tetradecenoate  (cytosol)

119. 1-tetradecanoyl-sn-glycerol 3-phosphate O-acyltransferase (n-C12:0), EC 2.3.1.51
   Dodecanoyl-ACP + 1-dodecanoyl-sn-glycerol 3-phosphate -> ACP + 1,2-didodecanoyl-sn-glycerol 3-phosphate  (cytosol)

120. Lysophospholipase L1 (2-acylglycerophosphotidate, n-C12:0) (periplasm), EC 3.1.1.5
   H2O + 1-dodecanoyl-sn-glycerol 3-phosphate -> H+ + Glycerol-3-phosphate + ddca  (cytosol)

121. Dethiobiotin:sulfur sulfurtransferase, EC 2.8.1.6
   2 S + Dethiobiotin -> BIOT + H2S  (cytosol)

122. sn-Glycero-3-phospho-1-inositol glycerophosphohydrolase, EC 3.1.4.44, 3.1.4.46
   H2O + sn-glycero-3-Phospho-1-inositol -> Glycerol-3-phosphate + L-Inositol  (cytosol)

123. 5-Methyltetrahyfrofolate:(acceptor) oxidoreductase, EC 1.5.1.20, 1.7.99.5
   5-10-Methylenetetrahydrofolate + FADH2 <-> FAD + 5-Methyltetrahydrofolate  (cytosol)

124. S-(5-deoxy-D-ribos-5-yl)-L-homocysteine homocysteine-lyase, EC 4.4.1.21
   H2O + S-Ribosylhomocysteine -> D-Ribose + Homocysteine  (cytosol)

125. citrate hydro-lyase, EC 4.2.1.3
   Citrate <-> Isocitrate  (cytosol)

126. Lactose 6-phosphate galactohydrolase, EC 3.2.1.23
   H2O + Lactose-6-phosphate -> Phosphate + H+ + LACT  (cytosol)

127. Lactose galactohydrolase, EC 3.2.1.108, 3.2.1.23
   H2O + LACT -> D-Glucose + Galactose  (cytosol)

128. Amylomaltase (maltohexaose), EC 2.4.1.25
   Maltose + Maltohexaose <-> D-Glucose + Maltoheptaose  (cytosol)

129. Glucokinase, EC 2.7.1.2
   ATP + D-Glucose -> ADP + beta-D-Glucose 6-phosphate  (cytosol)

130. beta-glucosidase (methyl-alpha-D-glucoside), EC 3.2.1.21
   H2O + alpha-Methyl-D-glucoside <-> D-Glucose + Methanol  (cytosol)

131. beta-glucosidase, EC 3.2.1.21
   H2O + beta-Methylglucoside <-> D-Glucose + Methanol  (cytosol)

132. Hydorogen-peroxide:hydrogen-peroxide oxidoreductase, EC 1.11.1.6, 1.11.1.7
   H2O2 + Methanol -> 2 H2O + Formaldehyde  (cytosol)

133. Protein-L-glutamate-O4-methyl-ester acylhydrolase, EC 3.1.1.61
   H2O + Protein glutamate methyl ester <-> H+ + Methanol + Protein glutamate  (cytosol)

134. S-Adenosyl-L-methionine:protein-L-glutamate O-methyltransferase, EC 2.1.1.80
   S-Adenosyl-L-methionine + Protein glutamate -> S-Adenosyl-homocysteine + Protein glutamate methyl ester  (cytosol)

135. aldose-1-epimerase, EC 5.1.3.3
   beta D-Galactose <-> Galactose  (cytosol)

136. butanoate:NAD+ delta2-oxidoreductase, EC 1.3.1.31
   NADH + H+ + 2-Butenoate -> NAD + Butyrate  (cytosol)

137. Isomaltose 6-alpha-D-glucanohydrolase, EC 3.2.1.10
   H2O + Brachiose -> 2 D-Glucose  (cytosol)

138. succinyl-CoA:3-hydroxy-3-methylglutarate CoA-transferase, EC 2.8.3.13
   Succinyl-CoA + Meglutol <-> Succinate + HMG-CoA  (cytosol)

139. O-Succinyl-L-homoserine succinate-lyase (adding cysteine), EC 2.5.1.48, 4.2.99.9
   Succinate + Cystathionine <-> L-Cysteine + O-Succinyl-L-homoserine  (cytosol)

140. Pyrimidine-5'-nucleotide phosphoribo(deoxyribo)hydrolase, EC 3.2.2.10
   H2O + Pyrimidine 5'-nucleotide -> 3 H+ + ribose-5-phosphate + Pyrimidine  (cytosol)

141. Pyrimidine-nucleoside:orthophosphate alpha-D-ribosyltransferase, EC 2.4.2.2
   Phosphate + N-D-Ribosylpyrimidine <-> Pyrimidine + Ribose 1-phosphate  (cytosol)

142. Purine nucleoside:orthophosphate ribosyltransferase, EC 2.4.2.1
   Phosphate + H+ + Nebularine <-> Purine + Ribose 1-phosphate  (cytosol)

143. Shikimate:NADP+ 5-oxidoreductase, EC 1.1.1.25
   NADPH + H+ + 5-Dehydroshikimate -> NADP + Shikimate  (cytosol)

144. 2-Acyl-sn-glycero-3-phosphocholine acylhydrolase, EC 3.1.1.5
   H2O + 3-Lysolecithin -> Carboxylic acid + H+ + Glycerophosphocholine  (cytosol)

145. (R)-10-Hydroxystearate 10-hydro-lyase, EC 4.2.1.53
   H2O + Oleate -> (R)-10-Hydroxystearate  (cytosol)

146. D-O-Phosphoserine phosphohydrolase, EC 3.1.3.3
   H2O + D-O-Phosphoserine -> Phosphate + H+ + D-Serine  (cytosol)

147. dTDPglucose 4-epimerase, EC 5.1.3.2
   dTDPglucose <-> dTDP-galactose  (cytosol)

148. 2-Acetolactate methylmutase, EC 5.4.99.3, 1.1.1.86
   2-Oxo-3-hydroxyisovalerate -> ALCTT  (cytosol)

149. 3'-Ribonucleotide phosphohydrolase, EC 3.1.3.6
   H2O + 3'-Ribonucleotide -> Phosphate + H+ + Ribonucleoside  (cytosol)

150. Nucleoside-2',3'-cyclic-phosphate 3'-nucleotidohydrolase, EC 3.1.4.16
   H2O + 2',3'-Cyclic nucleotide -> Nucleoside 3'-phosphate  (cytosol)

151. Galactosylglycerol galactohydrolase, EC 3.2.1.23
   H2O + Galactosylglycerol -> Glycerol + Galactose  (cytosol)

152. Digalactosylceramide galactohydrolase, EC 3.2.1.22
   H2O + Digalactosylceramide -> Galactose + Cerebroside  (cytosol)

153. N-Acetylmuramoyl-Ala amidohydrolase, EC 3.5.1.28
   H2O + N-Acetylmuramoyl-Ala <-> L-Alanine + N-Acetyl-D-muramoate  (cytosol)

154. N-Acetylmuramoyl-Ala amidohydrolase, EC 3.5.1.28
   H2O + N-Acetylmuramoyl-Ala <-> L-Alanine + N-Acetylmuramate  (cytosol)

155. Trihexosylceramide N-acetylhexosaminohydrolase, EC 3.2.1.52
   H2O + Globoside -> N-Acetyl-D-chondrosamine + Trihexosylceramide  (cytosol)

156. 3-Phospho-D-erythronate hydro-lyase, EC 4.2.1.11
   3-Phospho-D-erythronate <-> H2O + Phosphoenol-4-deoxy-3-tetrulosonate  (cytosol)

157. (S)-4-Amino-5-oxopentanoate:NADP+ 5-oxidoreductase, EC 1.2.1.41
   NADP + Phosphate + L-Glutamate1-semialdehyde <-> NADPH + L-Glutamyl 1-phosphate  (cytosol)

158. 1-(1-Alkenyl)-sn-glycero-3-phosphocholine acylhydrolase, EC 3.1.1.5
   H2O + 1-Alkenylglycerophosphocholine -> H+ + Glycerophosphocholine + Alkenate  (cytosol)

159. ATP:L-methione S-adenosyltransferase, EC 2.5.1.6
   H2O + ATP + Selenomethionine <-> Phosphate + PPi + Se-Adenosylselenomethionine  (cytosol)

160. dTDP-6-deoxy-L-mannose:NADP+ 4-oxidoreductase, EC 1.1.1.133
   NADPH + H+ + GDP-4-oxo-L-rhamnose -> NADP + GDP-L-rhamnose  (cytosol)

161. rxn03282, EC 1.1.1.1
   NAD + 5beta-Cholestane-3alpha,7alpha,26-triol <-> NADH + H+ + 3alpha,7alpha-Dihydroxy-5beta-cholestan-26-al  (cytosol)

162. Undecaprenyl-diphospho-N-acetylmuramoyl-(N-acetylglucosamine)-, EC 6.3.1.2
   ATP + NH3 + Undecaprenyl-diphospho-N-acetylmuramoyl--N-acetylglucosamine-L-ala-D-glu-meso-2-6-diaminopimeloyl-D-ala-D-ala -> ADP + Phosphate + H+ + Undecaprenyl-diphospho-N-acetylmuramoyl-(N-acetylglucosamine)-L-alanyl-D-glutaminyl-meso-2,6-diaminopimeloyl-D-alanyl-D-alanine  (cytosol)

163. Gal-beta1->3GalNAc-beta1->4Gal-beta1->4Glc-beta1->1'Cer, EC 3.2.1.23
   H2O + GA1 -> Galactose + GA2  (cytosol)

164. beta-D-Galactosyl-1,4-beta-D-glucosylceramide, EC 3.2.1.52
   H2O + GA2 -> N-Acetyl-D-chondrosamine + LacCer  (cytosol)

165. Acylneuraminyl hydrolase, EC 3.2.1.18
   H2O + GQ1 -> Neu5Ac + GT1b  (cytosol)

166. rxn03467, EC 3.2.1.18
   H2O + GT1b -> Neu5Ac + GD1b  (cytosol)

167. rxn03548, EC 1.1.1.1
   trans-3-Chloro-2-propene-1-ol -> 2 H+ + 3-Chloroallyl aldehyde  (cytosol)

168. rxn03549, EC 1.1.1.1
   cis-3-Chloro-2-propene-1-ol -> 2 H+ + 3-Chloroallyl aldehyde  (cytosol)

169. trans-hexaprenyltranstransferase, EC 2.5.1.30
   Isopentenyldiphosphate + all-trans-Hexaprenyl diphosphate -> PPi + all-trans-Heptaprenyl diphosphate  (cytosol)

170. rxn04286
   dTDP-4-oxo-6-deoxy-D-glucose <-> dTDP-3-oxo-6-deoxy-D-glucose  (cytosol)

171. rxn04866, EC 1.1.1.271
   NADPH + H+ + GDP-4-keto-6-L-deoxygalactose -> NADP + GDP-L-fucose  (cytosol)

172. di-trans,poly-cis-decaprenyl-diphosphate:isopentenyl-diphosphate, EC 2.5.1.31
   Isopentenyldiphosphate + all trans Decaprenyl diphosphate -> PPi + Bactoprenyl diphosphate  (cytosol)

173. murein polymerizing transglycosylase 2 (three linked units)
   Undecaprenyl-diphospho-N-acetylmuramoyl--N-acetylglucosamine-L-ala-D-glu-meso-2-6-diaminopimeloyl-D-ala-D-ala + two linked disacharide pentapeptide murein units (uncrosslinked, middle of chain) <-> Bactoprenyl diphosphate + three linked disacharide pentapeptide murein units (uncrosslinked, middle of chain)  (cytosol)

174. murein crosslinking transpeptidase 1A:(A2pm->D-ala) (periplasm)
   three linked disacharide pentapeptide murein units (uncrosslinked, middle of chain) <-> 2 D-Alanine + three disacharide linked murein units (pentapeptide crosslinked tetrapeptide (A2pm->D-ala) tetrapeptide corsslinked tetrapeptide (A2pm->D-ala)) (middle of chain)  (cytosol)